A KEGG organism pathway
Organism: Stenotrophomonas cyclobalanopsidis (Prokaryotes > Bacteria > other Gammaproteobacteria > Stenotrophomonas)
Derived from the reference map by orthology, which does not show that the pathway is active here.
Only part of this genome's gene assignments is listed here.

[Reaction sequence 1]
Step 1: Acetyl-[acyl-carrier protein] + Malonyl-[acyl-carrier protein] => Acetoacetyl-[acp]. Acetyl-[acyl-carrier protein] + Malonyl-[acyl-carrier protein] <=> Acetoacetyl-[acp] + CO2 + Acyl-carrier protein (R04355, EC 2.3.1.179). Catalysed by 3-oxoacyl-[acyl-carrier-protein] synthase II: AB1723_14505.
Step 2: Acetoacetyl-[acp] <=> (3R)-3-Hydroxybutanoyl-[acyl-carrier protein]. (3R)-3-Hydroxybutanoyl-[acyl-carrier protein] + NADP+ <=> Acetoacetyl-[acp] + NADPH + H+ (R04533, EC 1.1.1.100). Catalysed by 3-oxoacyl-[acyl-carrier protein] reductase: AB1723_10100, AB1723_14115.
Step 3: (3R)-3-Hydroxybutanoyl-[acyl-carrier protein] <=> But-2-enoyl-[acyl-carrier protein]. (3R)-3-Hydroxybutanoyl-[acyl-carrier protein] <=> But-2-enoyl-[acyl-carrier protein] + H2O (R04428, EC 4.2.1.59). Catalysed by 3-hydroxyacyl-[acyl-carrier protein] dehydratase / trans-2-decenoyl-[acyl-carrier protein] isomerase: fabA (AB1723_17840); 3-hydroxyacyl-[acyl-carrier-protein] dehydratase: fabZ (AB1723_02430).
Step 4: But-2-enoyl-[acyl-carrier protein] <=> Butyryl-[acp]. Butyryl-[acp] + NAD+ <=> But-2-enoyl-[acyl-carrier protein] + NADH + H+ (R04429, EC 1.3.1.9). Catalysed by enoyl-[acyl-carrier protein] reductase / trans-2-enoyl-CoA reductase (NAD+): fabV (AB1723_04140).
Step 5: Butyryl-[acp] + Malonyl-[acyl-carrier protein] => 3-Oxohexanoyl-[acp]. Butyryl-[acp] + Malonyl-[acyl-carrier protein] <=> 3-Oxohexanoyl-[acp] + CO2 + Acyl-carrier protein (R04952, EC 2.3.1.179). Catalysed by 3-oxoacyl-[acyl-carrier-protein] synthase II: AB1723_14505.
Step 6: 3-Oxohexanoyl-[acp] <=> (3R)-3-Hydroxyhexanoyl-[acyl-carrier protein]. (3R)-3-Hydroxyhexanoyl-[acyl-carrier protein] + NADP+ <=> 3-Oxohexanoyl-[acp] + NADPH + H+ (R04953, EC 1.1.1.100). Catalysed by 3-oxoacyl-[acyl-carrier protein] reductase: AB1723_10100, AB1723_14115.
Step 7: (3R)-3-Hydroxyhexanoyl-[acyl-carrier protein] <=> trans-Hex-2-enoyl-[acp]. (3R)-3-Hydroxyhexanoyl-[acyl-carrier protein] <=> trans-Hex-2-enoyl-[acp] + H2O (R04954, EC 4.2.1.59). Catalysed by 3-hydroxyacyl-[acyl-carrier protein] dehydratase / trans-2-decenoyl-[acyl-carrier protein] isomerase: fabA; 3-hydroxyacyl-[acyl-carrier-protein] dehydratase: fabZ.
Step 8: trans-Hex-2-enoyl-[acp] <=> Hexanoyl-[acp]. Hexanoyl-[acp] + NAD+ <=> trans-Hex-2-enoyl-[acp] + NADH + H+ (R04955, EC 1.3.1.9). Catalysed by enoyl-[acyl-carrier protein] reductase / trans-2-enoyl-CoA reductase (NAD+): fabV.
Step 9: Hexanoyl-[acp] + Malonyl-[acyl-carrier protein] => 3-Oxooctanoyl-[acp]. Hexanoyl-[acp] + Malonyl-[acyl-carrier protein] <=> 3-Oxooctanoyl-[acp] + CO2 + Acyl-carrier protein (R04957, EC 2.3.1.179). Catalysed by 3-oxoacyl-[acyl-carrier-protein] synthase II: AB1723_14505.
Step 10: 3-Oxooctanoyl-[acp] <=> (3R)-3-Hydroxyoctanoyl-[acyl-carrier protein]. (3R)-3-Hydroxyoctanoyl-[acyl-carrier protein] + NADP+ <=> 3-Oxooctanoyl-[acp] + NADPH + H+ (R04536, EC 1.1.1.100). Catalysed by 3-oxoacyl-[acyl-carrier protein] reductase: AB1723_10100, AB1723_14115.
Step 11: (3R)-3-Hydroxyoctanoyl-[acyl-carrier protein] <=> trans-Oct-2-enoyl-[acp]. (3R)-3-Hydroxyoctanoyl-[acyl-carrier protein] <=> trans-Oct-2-enoyl-[acp] + H2O (R04537, EC 4.2.1.59). Catalysed by 3-hydroxyacyl-[acyl-carrier protein] dehydratase / trans-2-decenoyl-[acyl-carrier protein] isomerase: fabA; 3-hydroxyacyl-[acyl-carrier-protein] dehydratase: fabZ.
Step 12: trans-Oct-2-enoyl-[acp] <=> Octanoyl-[acp]. Octanoyl-[acp] + NAD+ <=> trans-Oct-2-enoyl-[acp] + NADH + H+ (R04958, EC 1.3.1.9). Catalysed by enoyl-[acyl-carrier protein] reductase / trans-2-enoyl-CoA reductase (NAD+): fabV.
Step 13: Octanoyl-[acp] + Malonyl-[acyl-carrier protein] => 3-Oxodecanoyl-[acp]. Octanoyl-[acp] + Malonyl-[acyl-carrier protein] <=> 3-Oxodecanoyl-[acp] + CO2 + Acyl-carrier protein (R04960, EC 2.3.1.179). Catalysed by 3-oxoacyl-[acyl-carrier-protein] synthase II: AB1723_14505.
Step 14: 3-Oxodecanoyl-[acp] <=> (3R)-3-Hydroxydecanoyl-[acyl-carrier protein]. (3R)-3-Hydroxydecanoyl-[acyl-carrier protein] + NADP+ <=> 3-Oxodecanoyl-[acp] + NADPH (R04534, EC 1.1.1.100). Catalysed by 3-oxoacyl-[acyl-carrier protein] reductase: AB1723_10100, AB1723_14115.
Step 15: (3R)-3-Hydroxydecanoyl-[acyl-carrier protein] <=> trans-Dec-2-enoyl-[acp]. (3R)-3-Hydroxydecanoyl-[acyl-carrier protein] <=> trans-Dec-2-enoyl-[acp] + H2O (R04535, EC 4.2.1.59). Catalysed by 3-hydroxyacyl-[acyl-carrier protein] dehydratase / trans-2-decenoyl-[acyl-carrier protein] isomerase: fabA; 3-hydroxyacyl-[acyl-carrier-protein] dehydratase: fabZ.
Step 16: trans-Dec-2-enoyl-[acp] <=> Decanoyl-[acp]. Decanoyl-[acp] + NAD+ <=> trans-Dec-2-enoyl-[acp] + NADH + H+ (R04961, EC 1.3.1.9). Catalysed by enoyl-[acyl-carrier protein] reductase / trans-2-enoyl-CoA reductase (NAD+): fabV.
Step 17: Decanoyl-[acp] + Malonyl-[acyl-carrier protein] => 3-Oxododecanoyl-[acp]. Decanoyl-[acp] + Malonyl-[acyl-carrier protein] <=> 3-Oxododecanoyl-[acp] + CO2 + Acyl-carrier protein (R04963, EC 2.3.1.179). Catalysed by 3-oxoacyl-[acyl-carrier-protein] synthase II: AB1723_14505.
Step 18: 3-Oxododecanoyl-[acp] <=> (3R)-3-Hydroxydodecanoyl-[acyl-carrier protein]. (3R)-3-Hydroxydodecanoyl-[acyl-carrier protein] + NADP+ <=> 3-Oxododecanoyl-[acp] + NADPH + H+ (R04964, EC 1.1.1.100). Catalysed by 3-oxoacyl-[acyl-carrier protein] reductase: AB1723_10100, AB1723_14115.
Step 19: (3R)-3-Hydroxydodecanoyl-[acyl-carrier protein] <=> trans-Dodec-2-enoyl-[acp]. (3R)-3-Hydroxydodecanoyl-[acyl-carrier protein] <=> trans-Dodec-2-enoyl-[acp] + H2O (R04965, EC 4.2.1.59). Catalysed by 3-hydroxyacyl-[acyl-carrier protein] dehydratase / trans-2-decenoyl-[acyl-carrier protein] isomerase: fabA; 3-hydroxyacyl-[acyl-carrier-protein] dehydratase: fabZ.
Step 20: trans-Dodec-2-enoyl-[acp] <=> Dodecanoyl-[acyl-carrier protein]. Dodecanoyl-[acyl-carrier protein] + NAD+ <=> trans-Dodec-2-enoyl-[acp] + NADH + H+ (R04724, EC 1.3.1.9). Catalysed by enoyl-[acyl-carrier protein] reductase / trans-2-enoyl-CoA reductase (NAD+): fabV.
Step 21: Dodecanoyl-[acyl-carrier protein] + Malonyl-[acyl-carrier protein] => 3-Oxotetradecanoyl-[acp]. Dodecanoyl-[acyl-carrier protein] + Malonyl-[acyl-carrier protein] <=> 3-Oxotetradecanoyl-[acp] + CO2 + Acyl-carrier protein (R04726, EC 2.3.1.179). Catalysed by 3-oxoacyl-[acyl-carrier-protein] synthase II: AB1723_14505.
Step 22: 3-Oxotetradecanoyl-[acp] <=> (3R)-3-Hydroxytetradecanoyl-[acyl-carrier protein]. (3R)-3-Hydroxytetradecanoyl-[acyl-carrier protein] + NADP+ <=> 3-Oxotetradecanoyl-[acp] + NADPH + H+ (R04566, EC 1.1.1.100). Catalysed by 3-oxoacyl-[acyl-carrier protein] reductase: AB1723_10100, AB1723_14115.
Step 23: (3R)-3-Hydroxytetradecanoyl-[acyl-carrier protein] <=> trans-Tetradec-2-enoyl-[acp]. (3R)-3-Hydroxytetradecanoyl-[acyl-carrier protein] <=> trans-Tetradec-2-enoyl-[acp] + H2O (R04568, EC 4.2.1.59). Catalysed by 3-hydroxyacyl-[acyl-carrier protein] dehydratase / trans-2-decenoyl-[acyl-carrier protein] isomerase: fabA; 3-hydroxyacyl-[acyl-carrier-protein] dehydratase: fabZ.
Step 24: trans-Tetradec-2-enoyl-[acp] <=> Tetradecanoyl-[acp]. Tetradecanoyl-[acp] + NAD+ <=> trans-Tetradec-2-enoyl-[acp] + NADH + H+ (R04966, EC 1.3.1.9). Catalysed by enoyl-[acyl-carrier protein] reductase / trans-2-enoyl-CoA reductase (NAD+): fabV.
Step 25: Tetradecanoyl-[acp] + Malonyl-[acyl-carrier protein] => 3-Oxohexadecanoyl-[acp]. Tetradecanoyl-[acp] + Malonyl-[acyl-carrier protein] <=> 3-Oxohexadecanoyl-[acp] + CO2 + Acyl-carrier protein (R04968, EC 2.3.1.179). Catalysed by 3-oxoacyl-[acyl-carrier-protein] synthase II: AB1723_14505.
Step 26: 3-Oxohexadecanoyl-[acp] <=> (3R)-3-Hydroxypalmitoyl-[acyl-carrier protein]. (3R)-3-Hydroxypalmitoyl-[acyl-carrier protein] + NADP+ <=> 3-Oxohexadecanoyl-[acp] + NADPH + H+ (R04543, EC 1.1.1.100). Catalysed by 3-oxoacyl-[acyl-carrier protein] reductase: AB1723_10100, AB1723_14115.
Step 27: (3R)-3-Hydroxypalmitoyl-[acyl-carrier protein] <=> trans-Hexadec-2-enoyl-[acp]. (3R)-3-Hydroxypalmitoyl-[acyl-carrier protein] <=> trans-Hexadec-2-enoyl-[acp] + H2O (R04544, EC 4.2.1.59). Catalysed by 3-hydroxyacyl-[acyl-carrier protein] dehydratase / trans-2-decenoyl-[acyl-carrier protein] isomerase: fabA; 3-hydroxyacyl-[acyl-carrier-protein] dehydratase: fabZ.
Step 28: trans-Hexadec-2-enoyl-[acp] <=> Hexadecanoyl-[acp]. Hexadecanoyl-[acp] + NAD+ <=> trans-Hexadec-2-enoyl-[acp] + NADH + H+ (R04969, EC 1.3.1.9). Catalysed by enoyl-[acyl-carrier protein] reductase / trans-2-enoyl-CoA reductase (NAD+): fabV.

[Further reactions]
- Acetyl-CoA <=> Malonyl-CoA. ATP + Acetyl-CoA + HCO3- <=> ADP + Orthophosphate + Malonyl-CoA (R00742, EC 6.4.1.2). Catalysed by acetyl-CoA carboxylase, biotin carboxylase subunit: accC (AB1723_12930); acetyl-CoA carboxylase carboxyl transferase subunit beta: accD (AB1723_08840); acetyl-CoA carboxylase biotin carboxyl carrier protein: accB (AB1723_12925).
- Malonyl-CoA => Malonyl-[acyl-carrier protein]. Malonyl-CoA + Acyl-carrier protein <=> CoA + Malonyl-[acyl-carrier protein] (R01626, EC 2.3.1.39). Catalysed by [acyl-carrier-protein] S-malonyltransferase: fabD (AB1723_00725), mdcH (AB1723_01460).
- Acyl-[acyl-carrier protein] + Malonyl-[acyl-carrier protein] => 3-Oxoacyl-[acyl-carrier protein]. Acyl-[acyl-carrier protein] + Malonyl-[acyl-carrier protein] <=> 3-Oxoacyl-[acyl-carrier protein] + CO2 + Acyl-carrier protein (R02768, EC 2.3.1.179). Catalysed by 3-oxoacyl-[acyl-carrier-protein] synthase II: AB1723_14505.
- 3-Oxoacyl-[acyl-carrier protein] <=> (3R)-3-Hydroxyacyl-[acyl-carrier protein]. (3R)-3-Hydroxyacyl-[acyl-carrier protein] + NADP+ <=> 3-Oxoacyl-[acyl-carrier protein] + NADPH + H+ (R02767, EC 1.1.1.100). Catalysed by 3-oxoacyl-[acyl-carrier protein] reductase: AB1723_10100, AB1723_14115.
- (3R)-3-Hydroxyacyl-[acyl-carrier protein] <=> trans-2,3-Dehydroacyl-[acyl-carrier protein]. (3R)-3-Hydroxyacyl-[acyl-carrier protein] <=> trans-2,3-Dehydroacyl-[acyl-carrier protein] + H2O (R10208, EC 4.2.1.59). Catalysed by 3-hydroxyacyl-[acyl-carrier protein] dehydratase / trans-2-decenoyl-[acyl-carrier protein] isomerase: fabA; 3-hydroxyacyl-[acyl-carrier-protein] dehydratase: fabZ.
- trans-2,3-Dehydroacyl-[acyl-carrier protein] <=> Acyl-[acyl-carrier protein]. Acyl-[acyl-carrier protein] + NAD+ <=> trans-2,3-Dehydroacyl-[acyl-carrier protein] + NADH + H+ (R01403, EC 1.3.1.9). Catalysed by enoyl-[acyl-carrier protein] reductase / trans-2-enoyl-CoA reductase (NAD+): fabV.
- Hexadecanoyl-[acp] + Malonyl-[acyl-carrier protein] => 3-Oxostearoyl-[acp]. Hexadecanoyl-[acp] + Malonyl-[acyl-carrier protein] <=> 3-Oxostearoyl-[acp] + Acyl-carrier protein + CO2 (R07762, EC 2.3.1.179). Catalysed by 3-oxoacyl-[acyl-carrier-protein] synthase II: AB1723_14505.
- 3-Oxostearoyl-[acp] <=> (3R)-3-Hydroxyoctadecanoyl-[acyl-carrier protein]. 3-Oxostearoyl-[acp] + NADPH + H+ <=> (3R)-3-Hydroxyoctadecanoyl-[acyl-carrier protein] + NADP+ (R07763, EC 1.1.1.100). Catalysed by 3-oxoacyl-[acyl-carrier protein] reductase: AB1723_10100, AB1723_14115.
- (3R)-3-Hydroxyoctadecanoyl-[acyl-carrier protein] <=> (2E)-Octadecenoyl-[acp]. (3R)-3-Hydroxyoctadecanoyl-[acyl-carrier protein] <=> (2E)-Octadecenoyl-[acp] + H2O (R07764, EC 2.3.1.-, 4.2.1.-). Catalysed by 3-hydroxyacyl-[acyl-carrier-protein] dehydratase: fabZ.
- trans-Dec-2-enoyl-[acp] <=> cis-Dec-3-enoyl-[acp] (R07639, EC 5.3.3.14). Catalysed by 3-hydroxyacyl-[acyl-carrier protein] dehydratase / trans-2-decenoyl-[acyl-carrier protein] isomerase: fabA.

Name of this pathway: Fatty acid biosynthesis - Stenotrophomonas cyclobalanopsidis
KEGG pathway scyc00061
Class: Metabolism > Lipid metabolism

[Modules complete in this genome]
- Fatty acid biosynthesis, elongation (M00083)
